Organism: Streptomyces triticagri. Proteins placed by automatic annotation (unreviewed entries).

Member: phosphatidylglycerol--prolipoprotein diacylglyceryl transferase (EC 2.5.1.145). Genes: lgt (DY218_15185, A0A372M4L7)
  L-cysteinyl-[prolipoprotein] + a 1,2-diacyl-sn-glycero-3-phospho-(1'-sn-glycerol) = an S-1,2-diacyl-sn-glyceryl-L-cysteinyl-[prolipoprotein] + sn-glycerol 1-phosphate + H(+) [RHEA:56712]

Pathway: lipoprotein biosynthesis (diacylglyceryl transfer) (protein modification) in Streptomyces triticagri.
